Protein glycosylation in Streptomyces laurentii

Class: Protein modification. Proteins placed by automatic annotation (unreviewed entries).

Other members. Genes: SLA_2926 (A0A169NHJ6)
